D-erythroascorbate biosynthesis in Dothidotthia symphoricarpi CBS 119687

Class: Cofactor biosynthesis. Proteins placed by automatic annotation (unreviewed entries).

Sub-pathway: dehydro-D-arabinono-1,4-lactone from D-arabinose
Step 2 of 2: D-arabinono-1,4-lactone oxidase (EC 1.1.3.37). Genes: P153DRAFT_371685 (A0A6A5ZX73)
  D-arabinono-1,4-lactone + O2 = dehydro-D-arabinono-1,4-lactone + H2O2 + H(+) [RHEA:23756]
